# Ras signaling pathway - Equus przewalskii (Przewalski's horse)
KEGG pathway epz04014
Organism: Equus przewalskii (Przewalski's horse) (Eukaryotes > Animals > Mammals > Perissodactyla)
Derived from the reference map by orthology, which does not show that the pathway is active here.
Class: Environmental Information Processing > Signal transduction

Genes
* EGF (103543333): pro-epidermal growth factor-like [K04357]
* TGFA (103547583): transforming growth factor alpha [K08774]
* FGF1 (103550265): fibroblast growth factor 1 [K18496]
* FGF18 (103542783): fibroblast growth factor 18 [K04358]
* FGF5 (103549913): fibroblast growth factor 5 [K04358]
* FGF7 (103551851): fibroblast growth factor 7 [K04358]
* FGF8 (103551394): fibroblast growth factor 8 [K04358]
* FGF17 (103568034): fibroblast growth factor 17 [K04358]
* FGF4 (103542556): fibroblast growth factor 4-like [K04358]
* FGF20 (103556855): fibroblast growth factor 20 [K04358]
* FGF6 (103557835): fibroblast growth factor 6 [K04358]
* FGF9 (103558900): fibroblast growth factor 9 [K04358]
* FGF22 (103544754): fibroblast growth factor 22 [K04358]
* FGF10 (103559741): fibroblast growth factor 10 [K04358]
* FGF3 (103544063): fibroblast growth factor 3 [K04358]
* FGF16 (103543606): fibroblast growth factor 16 [K04358]
* FGF19 (103542877): fibroblast growth factor 19 [K22603]
* FGF21 (103553325): fibroblast growth factor 21 [K22429]
* FGF23 (103567716): fibroblast growth factor 23 [K22428]
* NGF (103547744): nerve growth factor [K02582]
* BDNF (103552694): brain derived neurotrophic factor [K04355]
* NTF3 (103546987): neurotrophin 3 [K04356]
* NTF4 (103553305): neurotrophin 4 [K12457]
* INS (103567614): insulin [K04526]
* IGF1 (103549360): insulin like growth factor 1 [K05459]
* IGF2 (103567613): insulin like growth factor 2 [K13769]
* PDGFA (103555992): platelet derived growth factor subunit [K04359]
* PDGFB (103565679): platelet derived growth factor subunit [K17386]
* PDGFC (103547315): platelet derived growth factor [K05450]
